2572088.3 (emmamglass/ProbioticsAndWomensHealth): genome-scale metabolic model of Candidatus Nanosynbacter featherlites
File 2572088.3.sbml in the GitHub repository emmamglass/ProbioticsAndWomensHealth.

The model has 455 reactions, 540 metabolites and 169 genes. Metabolites by compartment: cytosol 489, extracellular 51.
The model file names no subsystems; reactions are grouped by the subsystem or pathway that their identifiers have in BiGG, VMH, KEGG or MetaCyc, so a group may be only a fragment of its pathway.

Subsystems (reactions, genes):
- Reactions with no subsystem: 69, 30
- Exchange and demand reactions: 52, 0
- Transport: 47, 0
- Purine metabolism: 39, 34
- Pyrimidine metabolism: 29, 18
- Glycolysis / Gluconeogenesis: 14, 12
- One carbon pool by folate: 10, 4
- Pentose phosphate pathway: 8, 7
- Arginine and proline metabolism: 7, 6
- Fatty acid biosynthesis: 7, 1
- Fatty acid elongation: 7, 1
- Starch and sucrose metabolism: 6, 4
- Terpenoid backbone biosynthesis: 6, 3
- Peptidoglycan biosynthesis: 6, 8
- Nicotinate and nicotinamide metabolism: 6, 2
- Pantothenate and CoA biosynthesis: 6, 1
- Alanine, aspartate and glutamate metabolism: 5, 3
- Lysine biosynthesis: 5, 4
- Glycine, serine and threonine metabolism: 5, 4
- Valine, leucine and isoleucine degradation: 5, 1
- Selenocompound metabolism: 4, 8
- Porphyrin and chlorophyll metabolism: 4, 5
- Streptomycin biosynthesis: 4, 5
- Carotenoid biosynthesis: 4, 2
- Phenylalanine metabolism: 4, 5
- Phenylalanine, tyrosine and tryptophan biosynthesis: 4, 4
- Fructose and mannose metabolism: 4, 4
- Pyruvate metabolism: 3, 3
- Glycerolipid metabolism: 3, 2
- Glyoxylate and dicarboxylate metabolism: 3, 3
- Glutathione metabolism: 3, 3
- Methane metabolism: 3, 3
- Amino sugar and nucleotide sugar metabolism: 3, 2
- Riboflavin metabolism: 3, 2
- Tyrosine metabolism: 3, 0
- Galactose metabolism: 2, 3
- Carbon fixation in photosynthetic organisms: 2, 3
- N-Glycan biosynthesis: 2, 3
- D-Glutamine and D-glutamate metabolism: 2, 3
- Glycerophospholipid metabolism: 2, 2
- Aminoacyl-tRNA biosynthesis: 2, 3
- Cysteine and methionine metabolism: 2, 2
- Thiamine metabolism: 2, 2
- Folate biosynthesis: 2, 2
- Cyanoamino acid metabolism: 2, 1
- Fatty Acid Degradation: 2, 1
- Tryptophan metabolism: 2, 2
- Vitamin B6 metabolism: 2, 1
- nitrogen fixation II (flavodoxin): 2, 0
- archaetidylserine and archaetidylethanolamine biosynthesis: 2, 0
- Nitrogen metabolism: 1, 2
- Biosynthesis of ansamycins: 1, 2
- cyclic 2,3-bisphosphoglycerate biosynthesis: 1, 1
- Biotin metabolism: 1, 1
- Ubiquinone and other terpenoid-quinone biosynthesis: 1, 1
- Pentose and glucuronate interconversions: 1, 2
- Propanoate metabolism: 1, 1
- pyruvate fermentation to acetate and lactate I: 1, 1
- superpathway of cytosolic glycolysis (plants), pyruvate dehydrogenase and TCA cycle: 1, 1
- Steroid degradation: 1, 1
- Sulfur metabolism: 1, 2
- molybdenum cofactor biosynthesis: 1, 2
- Synthesis and degradation of ketone bodies: 1, 1
- Drug metabolism - other enzymes: 1, 1
- Phenylpropanoid biosynthesis: 1, 1
- Biosynthesis of unsaturated fatty acids: 1, 1
- beta-Alanine metabolism: 1, 1
- unsaturated, even numbered fatty acid beta-oxidation: 1, 1
- Styrene degradation: 1, 2
- Aminobenzoate degradation: 1, 2
- Bisphenol degradation: 1, 0
- oxalate degradation I: 1, 0
- L-lysine degradation IX: 1, 0
- superpathway of phospholipid biosynthesis I (bacteria): 1, 0
- L-proline biosynthesis II (from arginine): 1, 0
- iron reduction and absorption: 1, 0
- pyruvate fermentation to butanoate: 1, 0
- L-lysine degradation XI (mammalian): 1, 0
- L-isoleucine biosynthesis V: 1, 0
- L-valine degradation I: 1, 0
- hydrogen production I: 1, 0
- 4-aminophenol degradation: 1, 0
- L-leucine degradation I: 1, 0
- nitrite-dependent anaerobic methane oxidation: 1, 0

Biomass reaction Biomass Reaction: 0.4 Protein biosynthesis + 0.15 RNA transcription + 0.05 DNA replication + 0.05 Lipid + 0.2 Cofactor Pool + 20 H2O + 20 ATP => Biomass + 20 ADP + 20 Phosphate